Isoleucine, leucine, valine biosynthesis in Thermoanaerobacterium thermosaccharolyticum M0795

Genome GCF_000328545.1 (Clostridia); 9 of 11 orthologous groups present.

- IlvB, Acetolactate synthase large subunit (COG0028; EC 2.2.1.6): THETHE_RS00100 (WP_015310605.1, 551 aa)
- IlvH, Acetolactate synthase small subunit (COG0440; EC 2.2.1.6): THETHE_RS00065 (WP_015310598.1, 167 aa)
- IlvC, Ketol-acid reductoisomerase (COG0059; EC 1.1.1.86): THETHE_RS00070 (WP_015310599.1, 331 aa)
- IlvD, Dihydroxyacid dehydratase (COG0129; EC 4.2.1.9): THETHE_RS00095 (WP_015310604.1, 554 aa)
- LeuA, Isopropylmalate synthase (COG0119; EC 2.3.3.13): THETHE_RS00075 (WP_015310600.1, 397 aa), THETHE_RS10140 (WP_013298501.1, 519 aa), THETHE_RS11230 (WP_013298669.1, 383 aa)
- LeuC, 3-isopropylmalate dehydratase large subunit (COG0065; EC 4.2.1.33): THETHE_RS00080 (WP_015310601.1, 418 aa)
- LeuD, 3-isopropylmalate dehydratase small subunit (COG0066; EC 4.2.1.33): THETHE_RS00085 (WP_015310602.1, 161 aa)
- IlvE, Branched-chain amino acid aminotransferase (COG0115; EC 2.6.1.42): THETHE_RS05400 (WP_015311425.1, 290 aa)
- AspB, Alanine aminotransferase (COG0436; EC 2.6.1.2): THETHE_RS06515 (WP_015311596.1, 395 aa), THETHE_RS11580 (WP_015312401.1, 388 aa), THETHE_RS11795 (WP_015312438.1, 389 aa)
Not found in this genome: IlvA (COG1171), TyrB (COG1448)
